Organism: Haladaptatus paucihalophilus DX253. Proteins placed by automatic annotation (unreviewed entries).

Sub-pathway: spermidine from putrescine
Step 1 of 1: spermidine synthase (EC 2.5.1.16). Genes: speE (SAMN05444342_3026, E7QVN9)
  S-adenosyl 3-(methylsulfanyl)propylamine + putrescine = S-methyl-5'-thioadenosine + spermidine + H(+) [RHEA:12721]

Pathway: spermidine biosynthesis (amine and polyamine biosynthesis) in Haladaptatus paucihalophilus DX253.
